MapMan bin: Protein homeostasis > proteolysis > serine-type peptidase activities
Species: Triticum turgidum
Database: MapMan bin assignment (PLAZA 5.0)
Identifier: 19.4.2
Parent bin: Protein homeostasis > proteolysis
Child terms with annotated genes: Protein homeostasis > proteolysis > serine-type peptidase activities > S8-class protease (subtilisin) families (40); Protein homeostasis > proteolysis > serine-type peptidase activities > S9-class plastidial glutamyl peptidase (CGEP) (4); Protein homeostasis > proteolysis > serine-type peptidase activities > S10-class serine carboxypeptidase (SCPL) (129); Protein homeostasis > proteolysis > serine-type peptidase activities > S1-class protease (Deg) (20); Protein homeostasis > proteolysis > serine-type peptidase activities > S16-class protease (LON) (16); Protein homeostasis > proteolysis > serine-type peptidase activities > S49-class plastidial protease (SppA) (2); Protein homeostasis > proteolysis > serine-type peptidase activities > S54-class protease (RBL)) (39); Protein homeostasis > proteolysis > serine-type peptidase activities > S28-class serine carboxypeptidase (14); Protein homeostasis > proteolysis > serine-type peptidase activities > mitochondrion Clp-type protease complex (8); Protein homeostasis > proteolysis > serine-type peptidase activities > chloroplast Clp-type protease complex (31)

Protein homeostasis > proteolysis > serine-type peptidase activities > S8-class protease (subtilisin) families (40):
TRITD1Av1G169620, TRITD1Bv1G155570, TRITD2Av1G230880, TRITD2Av1G254240, TRITD2Bv1G193350, TRITD2Bv1G216930, TRITD3Av1G185680, TRITD3Av1G185750, TRITD3Av1G195240, TRITD3Av1G226940, TRITD3Bv1G168400, TRITD3Bv1G177420, TRITD3Bv1G214300, TRITD4Av1G010360, TRITD4Av1G031660, TRITD4Av1G177790, TRITD4Bv1G026210, TRITD4Bv1G163270, TRITD4Bv1G177190, TRITD5Av1G010460, TRITD5Av1G156210, TRITD5Bv1G008230, TRITD5Bv1G145010, TRITD6Av1G050470, TRITD6Av1G064700,
TRITD6Av1G156850, TRITD6Av1G203120, TRITD6Bv1G063150, TRITD6Bv1G071730, TRITD6Bv1G143460, TRITD6Bv1G198060, TRITD7Av1G036750, TRITD7Av1G073810, TRITD7Av1G205300, TRITD7Av1G227280, TRITD7Av1G255640, TRITD7Bv1G008650, TRITD7Bv1G049640, TRITD7Bv1G159450, TRITD7Bv1G176240

Protein homeostasis > proteolysis > serine-type peptidase activities > S9-class plastidial glutamyl peptidase (CGEP) (4):
TRITD2Av1G024270, TRITD2Bv1G031560, TRITD4Av1G062160, TRITD4Bv1G115860

Protein homeostasis > proteolysis > serine-type peptidase activities > S10-class serine carboxypeptidase (SCPL) (129):
TRITD5Av1G177300, TRITD5Av1G150500, TRITD5Av1G150430, TRITD3Bv1G169930, TRITD3Bv1G055760, TRITD6Av1G210180, TRITD2Bv1G185590, TRITD4Av1G011910, TRITD4Bv1G032040, TRITD2Bv1G050900, TRITD5Av1G150550, TRITD4Av1G202220, TRITD3Av1G251390, TRITD5Av1G149660, TRITD4Bv1G059730, TRITD7Av1G121380, TRITD5Bv1G166660, TRITD5Bv1G151120, TRITD2Bv1G135040, TRITD1Bv1G041340, TRITD2Av1G015870, TRITD3Av1G029950, TRITD3Av1G051240, TRITD5Bv1G140020, TRITD3Bv1G034940,
TRITD4Bv1G020030, TRITD4Av1G168050, TRITD2Bv1G231520, TRITD4Bv1G030830, TRITD4Bv1G157840, TRITD2Av1G160260, TRITD1Bv1G220180, TRITD4Av1G003150, TRITD7Av1G047200, TRITD2Bv1G143530, TRITD3Bv1G081780, TRITD7Bv1G214210, TRITD4Bv1G020040, TRITD1Bv1G209850, TRITD5Bv1G140080, TRITD5Av1G159340, TRITD4Av1G157070, TRITD7Av1G216130, TRITD1Av1G223220, TRITD5Bv1G140010, TRITD3Bv1G199420, TRITD3Bv1G185230, TRITD3Bv1G081910, TRITD1Bv1G126920, TRITD1Bv1G004440,
TRITD5Av1G149650, TRITD1Av1G193790, TRITD5Bv1G139980, TRITD1Av1G032320, TRITD2Av1G010440, TRITD6Bv1G057390, TRITD2Bv1G203670, TRITD2Av1G192750, TRITD1Bv1G221090, TRITD4Av1G186420, TRITD4Bv1G192090, TRITD5Av1G159310, TRITD2Av1G173970, TRITD2Bv1G013940, TRITD4Bv1G003440, TRITD2Bv1G135010, TRITD7Av1G263230, TRITD3Av1G047940, TRITD1Bv1G220040, TRITD5Bv1G140000, TRITD7Bv1G202880, TRITD6Av1G080730, TRITD3Av1G076080, TRITD5Av1G150530, TRITD5Av1G150510,
TRITD4Av1G186450, TRITD7Av1G036110, TRITD7Av1G046540, TRITD7Av1G000670, TRITD6Bv1G136770, TRITD4Bv1G020060, TRITD5Av1G177450, TRITD4Bv1G159720, TRITD5Av1G150440, TRITD5Av1G243730, TRITD5Bv1G139920, TRITD3Bv1G259070, TRITD1Av1G132340, TRITD4Bv1G192080, TRITD5Av1G243720, TRITD5Av1G243710, TRITD1Av1G108100, TRITD5Av1G159320, TRITD7Bv1G021190, TRITD6Bv1G083310, TRITD1Bv1G126850, TRITD2Av1G267820, TRITD3Bv1G243920, TRITD6Bv1G206360, TRITD4Bv1G040510,
TRITD2Av1G037770, TRITD3Bv1G081720, TRITD2Av1G223470, TRITD5Bv1G140100, TRITD7Bv1G099480, TRITD5Bv1G139910, TRITD2Av1G242960, TRITD7Av1G253900, TRITD3Av1G204500, TRITD5Av1G150540, TRITD4Av1G142270, TRITD3Av1G214780, TRITD3Av1G187020, TRITD6Bv1G010110, TRITD3Av1G075740, TRITD3Bv1G057230, TRITD5Bv1G151130, TRITD1Bv1G183770, TRITD2Av1G243080, TRITD6Av1G017620, TRITD3Av1G075930, TRITD5Bv1G166580, TRITD6Av1G006910, TRITD7Bv1G007690, TRITD6Bv1G025150,
TRITD5Av1G150630, TRITD4Bv1G019950, TRITD1Bv1G107860, TRITD1Av1G132250

Protein homeostasis > proteolysis > serine-type peptidase activities > S1-class protease (Deg) (20):
TRITD1Av1G041160, TRITD1Av1G165040, TRITD1Av1G188270, TRITD1Bv1G044170, TRITD1Bv1G150680, TRITD1Bv1G177090, TRITD1Bv1G216590, TRITD2Av1G199000, TRITD2Bv1G162390, TRITD4Av1G173240, TRITD4Bv1G030260, TRITD5Av1G013830, TRITD5Bv1G012460, TRITD6Av1G174560, TRITD6Av1G189980, TRITD6Bv1G062530, TRITD6Bv1G162750, TRITD6Bv1G180330, TRITD7Av1G063570, TRITD7Bv1G040270

Protein homeostasis > proteolysis > serine-type peptidase activities > S16-class protease (LON) (16):
TRITD1Av1G198640, TRITD1Bv1G188230, TRITD2Av1G024110, TRITD2Av1G093660, TRITD2Bv1G031450, TRITD3Av1G182500, TRITD3Bv1G161500, TRITD4Av1G112250, TRITD4Av1G158430, TRITD4Bv1G041480, TRITD4Bv1G096630, TRITD5Av1G182810, TRITD6Av1G018560, TRITD6Av1G018600, TRITD6Bv1G026690, TRITD6Bv1G026990

Protein homeostasis > proteolysis > serine-type peptidase activities > S49-class plastidial protease (SppA) (2):
TRITD6Av1G181290, TRITD6Bv1G170020

Protein homeostasis > proteolysis > serine-type peptidase activities > S54-class protease (RBL)) (39):
TRITD1Av1G005130, TRITD7Bv1G081770, TRITD3Av1G206050, TRITD4Bv1G197450, TRITD3Bv1G041900, TRITD2Bv1G198570, TRITD2Av1G009130, TRITD3Av1G019740, TRITD5Av1G197630, TRITD3Bv1G186750, TRITD3Av1G090570, TRITD1Bv1G145310, TRITD3Bv1G221400, TRITD1Bv1G116560, TRITD3Bv1G175180, TRITD3Av1G088740, TRITD1Av1G123960, TRITD6Av1G213950, TRITD3Bv1G091570, TRITD4Av1G139020, TRITD5Bv1G137400, TRITD2Bv1G051680, TRITD6Bv1G212120, TRITD2Av1G236510, TRITD5Bv1G168480,
TRITD5Bv1G190960, TRITD1Av1G061300, TRITD3Av1G192820, TRITD4Av1G141350, TRITD2Bv1G264100, TRITD7Av1G111710, TRITD1Av1G159780, TRITD5Av1G179470, TRITD4Bv1G061680, TRITD3Bv1G092820, TRITD2Av1G038220, TRITD5Av1G248310, TRITD3Bv1G022770, TRITD2Bv1G012550

Protein homeostasis > proteolysis > serine-type peptidase activities > S28-class serine carboxypeptidase (14):
TRITD1Av1G116390, TRITD1Av1G116400, TRITD1Bv1G118960, TRITD1Bv1G118970, TRITD3Av1G194480, TRITD3Bv1G177990, TRITD4Bv1G047230, TRITD7Av1G264760, TRITD7Av1G264770, TRITD7Av1G264780, TRITD7Bv1G215880, TRITD7Bv1G215890, TRITD7Bv1G215950, TRITD7Bv1G215970

Protein homeostasis > proteolysis > serine-type peptidase activities > mitochondrion Clp-type protease complex (8):
TRITD1Av1G202270, TRITD1Bv1G193810, TRITD3Av1G234390, TRITD3Bv1G223610, TRITD4Av1G240490, TRITD6Av1G107340, TRITD6Bv1G110430, TRITD7Av1G020950

Protein homeostasis > proteolysis > serine-type peptidase activities > chloroplast Clp-type protease complex (31):
clpP, TRITD1Av1G129790, TRITD1Av1G227830, TRITD1Bv1G125130, TRITD1Bv1G225730, TRITD2Av1G005930, TRITD2Av1G174080, TRITD2Av1G177900, TRITD2Bv1G006730, TRITD2Bv1G143550, TRITD2Bv1G146070, TRITD3Av1G092240, TRITD3Av1G115350, TRITD3Av1G193550, TRITD3Bv1G111750, TRITD3Bv1G175920, TRITD4Av1G033910, TRITD4Av1G061970, TRITD4Av1G075970, TRITD4Av1G103920, TRITD4Av1G175430, TRITD4Bv1G028350, TRITD4Bv1G076120, TRITD4Bv1G099080, TRITD4Bv1G114340,
TRITD4Bv1G136110, TRITD5Av1G085280, TRITD5Av1G182790, TRITD5Bv1G064440, TRITD6Av1G102590, TRITD6Bv1G106320
